A KEGG organism pathway
Organism: Pseudarthrobacter chlorophenolicus (Prokaryotes > Bacteria > Actinomycetota > Pseudarthrobacter)
Genes are placed on KEGG's reference pathway by orthology. The organism may not use every step.

Reaction sequence 1 (genes listed for only part of it):
1. GTP => 2,5-Diamino-6-(5-phospho-D-ribosylamino)pyrimidin-4(3H)-one. GTP + 4 H2O <=> Formate + 2,5-Diamino-6-(5-phospho-D-ribosylamino)pyrimidin-4(3H)-one + 2 Orthophosphate (R00425, EC 3.5.4.25). Catalysed by GTP cyclohydrolase II: Achl_1672.
2. 2,5-Diamino-6-(5-phospho-D-ribosylamino)pyrimidin-4(3H)-one => 5-Amino-6-(5'-phosphoribosylamino)uracil. 2,5-Diamino-6-(5-phospho-D-ribosylamino)pyrimidin-4(3H)-one + H2O <=> 5-Amino-6-(5'-phosphoribosylamino)uracil + Ammonia (R03459, EC 3.5.4.26). Catalysed by diaminohydroxyphosphoribosylaminopyrimidine deaminase / 5-amino-6-(5-phosphoribosylamino)uracil reductase: Achl_1669.
3. 5-Amino-6-(5'-phosphoribosylamino)uracil => 5-Amino-6-(5'-phospho-D-ribitylamino)uracil. 5-Amino-6-(5'-phospho-D-ribitylamino)uracil + NADP+ <=> 5-Amino-6-(5'-phosphoribosylamino)uracil + NADPH + H+ (R03458, EC 1.1.1.193). Catalysed by diaminohydroxyphosphoribosylaminopyrimidine deaminase / 5-amino-6-(5-phosphoribosylamino)uracil reductase: Achl_1669.
4. 5-Amino-6-(5'-phospho-D-ribitylamino)uracil => 5-Amino-6-(1-D-ribitylamino)uracil. Reaction R07280. No gene is listed for this step.
5. New starting compound: D-Ribulose 5-phosphate => L-3,4-Dihydroxybutan-2-one 4-phosphate. D-Ribulose 5-phosphate <=> L-3,4-Dihydroxybutan-2-one 4-phosphate + Formate (R07281, EC 4.1.99.12). Catalysed by 3,4-dihydroxy 2-butanone 4-phosphate synthase: Achl_1671.
6. 5-Amino-6-(1-D-ribitylamino)uracil + L-3,4-Dihydroxybutan-2-one 4-phosphate => 6,7-Dimethyl-8-(D-ribityl)lumazine. 5-Amino-6-(1-D-ribitylamino)uracil + L-3,4-Dihydroxybutan-2-one 4-phosphate <=> 6,7-Dimethyl-8-(D-ribityl)lumazine + 2 H2O + Orthophosphate (R04457, EC 2.5.1.78). Catalysed by 6,7-dimethyl-8-ribityllumazine synthase: Achl_1673.
7. 6,7-Dimethyl-8-(D-ribityl)lumazine => Riboflavin. 2 6,7-Dimethyl-8-(D-ribityl)lumazine <=> Riboflavin + 5-Amino-6-(1-D-ribitylamino)uracil (R00066, EC 2.5.1.9). Catalysed by riboflavin synthase: Achl_1670.
8. Riboflavin => FMN. ATP + Riboflavin <=> ADP + FMN (R00549, EC 2.7.1.26). Catalysed by riboflavin kinase / FMN adenylyltransferase: Achl_1435, Achl_4586.
9. FMN => FAD. ATP + FMN <=> Diphosphate + FAD (R00161, EC 2.7.7.2). Catalysed by riboflavin kinase / FMN adenylyltransferase: Achl_1435, Achl_4586.

Further reactions:
- FMN => Reduced FMN. Reduced FMN + NADP+ <=> FMN + NADPH + H+ (R05706, EC 1.5.1.38). Catalysed by FMN reductase: Achl_3885.

Compounds on the reference map, across all species:
FAD; GTP; FMN; D-Ribulose 5-phosphate; Dimethylallyl diphosphate; Riboflavin; Ribitol; Reduced riboflavin; 5-Amino-6-(5'-phosphoribosylamino)uracil; 2,5-Diamino-6-(5-phospho-D-ribosylamino)pyrimidin-4(3H)-one; FADH2; Prenol; Lumichrome; Reduced FMN; Dimethylbenzimidazole; 6,7-Dimethyl-8-(D-ribityl)lumazine; 5-Amino-6-(5'-phospho-D-ribitylamino)uracil; 5-Amino-6-(1-D-ribitylamino)uracil; 7-Hydroxy-6-methyl-8-ribityllumazine; L-3,4-Dihydroxybutan-2-one 4-phosphate; 2-Amino-5-formylamino-6-(5-phospho-D-ribosylamino)pyrimidin-4(3H)-one; 2,5-Diamino-6-(5-phospho-D-ribitylamino)pyrimidin-4(3H)-one; Dimethylallyl phosphate; Prenylated FMNH2

This pathway is Riboflavin metabolism - Pseudarthrobacter chlorophenolicus.
KEGG pathway ach00740
Class: Metabolism > Metabolism of cofactors and vitamins

Related pathways:
- Pentose phosphate pathway; Pentose and glucuronate interconversions; Purine metabolism; Porphyrin metabolism; Terpenoid backbone biosynthesis
